A KEGG organism pathway
Organism: Streptomyces spectabilis (Prokaryotes > Bacteria > Actinomycetota > Streptomyces)
Genes are placed on KEGG's reference pathway by orthology. The organism may not use every step.

## Reactions
L-Methionine => S-Adenosyl-L-methionine. Orthophosphate + Diphosphate + S-Adenosyl-L-methionine <=> ATP + L-Methionine + H2O (R00177, EC 2.5.1.6). Catalysed by S-adenosylmethionine synthetase: CP982_08705.
cis-beta-D-Glucosyl-2-hydroxycinnamate => cis-2-Hydroxycinnamate. cis-beta-D-Glucosyl-2-hydroxycinnamate + H2O <=> cis-2-Hydroxycinnamate + D-Glucose (R04998, EC 3.2.1.21). Catalysed by beta-glucosidase: bglX (CP982_34890); beta-glucosidase: CP982_15320, CP982_16620.

The pathway described above: Biosynthesis of various plant secondary metabolites - Streptomyces spectabilis
KEGG pathway sspb00999
Class: Metabolism > Biosynthesis of other secondary metabolites
